Organism: Cereibacter changlensis JA139. Proteins placed by automatic annotation (unreviewed entries).

Member: L-erythrulose-1-phosphate isomerase (EC 5.3.1.33). Genes: tpiA (C5F48_15465, A0A2T4JSC7)
  L-erythrulose 1-phosphate = D-erythrulose 4-phosphate [RHEA:49588]

Pathway: erythritol degradation (carbohydrate metabolism) in Cereibacter changlensis JA139.
